Receptor: Pag.A01G001703.1.v3.1
Organism: Populus alba x Populus glandulosa

Ligands in cell-cell communication lists:
1. Pag.A01G000340.1.v3.1: listed by PlantPhoneDB; from orthologs
2. Pag.A15G000248.1.v3.1: listed by PlantPhoneDB; from orthologs
3. Pag.B15G000292.1.v3.1: listed by PlantPhoneDB; from orthologs